Organism: Cognaticolwellia beringensis. Proteins placed by automatic annotation (unreviewed entries).

Member: pyrroloquinoline-quinone synthase (EC 1.3.3.11). Genes: pqqC (B5D82_05245, A0A222G5N7)
  6-(2-amino-2-carboxyethyl)-7,8-dioxo-1,2,3,4,7,8-hexahydroquinoline-2,4-dicarboxylate + 3 O2 = pyrroloquinoline quinone + 2 H2O2 + 2 H2O + H(+) [RHEA:10692]
Member: PqqA peptide cyclase (EC 1.21.98.4). Genes: pqqE (B5D82_05255, A0A222G5N8)
  [PQQ precursor protein] + S-adenosyl-L-methionine = E-Y cross-linked-[PQQ precursor protein] + 5'-deoxyadenosine + L-methionine + H(+) [RHEA:56836]
Other members. Genes: pqqB (B5D82_05240, A0A222G758), pqqA (B5D82_05235, A0A222GDD8), B5D82_05250 (A0A222GDH9)

Pathway: pyrroloquinoline quinone biosynthesis (cofactor biosynthesis) in Cognaticolwellia beringensis.
